Tricarboxylic acid cycle in Thermosporothrix hazakensis

Class: Carbohydrate metabolism. Proteins placed by automatic annotation (unreviewed entries).

Sub-pathway: isocitrate from oxaloacetate
Step 1 of 2: citrate synthase (unknown stereospecificity) (EC 2.3.3.16); citrate (Si)-synthase (EC 2.3.3.1). Genes: EI42_04565 (A0A326U1E5), EI42_00865 (A0A326UF78)
  oxaloacetate + acetyl-CoA + H2O = citrate + CoA + H(+) [RHEA:16845]
Step 2 of 2: aconitate hydratase (EC 4.2.1.3). Genes: EI42_01485 (A0A326UA63)
  citrate = D-threo-isocitrate [RHEA:10336]

Sub-pathway: succinate from succinyl-CoA (ligase route)
Step 1 of 1: succinate--CoA ligase (ADP-forming) (EC 6.2.1.5); succinate--CoA ligase (GDP-forming) (EC 6.2.1.4). Genes: sucD (EI42_00010, A0A326UBF6), sucC (EI42_00009, A0A326UBQ2)
  succinate + ATP + CoA = succinyl-CoA + ADP + phosphate [RHEA:17661]
  GTP + succinate + CoA = succinyl-CoA + GDP + phosphate [RHEA:22120]

Sub-pathway: fumarate from succinate (eukaryal route)
Step 1 of 1: succinate dehydrogenase (EC 1.3.5.1). Genes: EI42_04604 (A0A326U1F9)
  a quinone + succinate = fumarate + a quinol [RHEA:40523]

Sub-pathway: (S)-malate from fumarate
Step 1 of 1: fumarate hydratase (EC 4.2.1.2). Genes: fumC (EI42_05017, A0A326U185)
  (S)-malate = fumarate + H2O [RHEA:12460]

Not placed at a step:
Other members. Genes: EI42_04605 (A0A326U1I8), EI42_02279 (A0A326UBW7), EI42_05271 (A0A326UCB8)
